# Homologous recombination - Bdellovibrio reynosensis
KEGG pathway brey03440
Organism: Bdellovibrio reynosensis (Prokaryotes > Bacteria > Bdellovibrionota > Bdellovibrio)
Projected from a reference pathway through KEGG orthologs, so not all of it need apply to this organism.
Only part of this genome's gene assignments is listed here.
Class: Genetic Information Processing > Replication and repair

Homologous recombination (HR) is essential for the accurate repair of DNA double-strand breaks (DSBs), potentially lethal lesions. HR takes place in the late S-G2 phase of the cell cycle and involves the generation of a single-stranded region of DNA, followed by strand invasion, formation of a Holliday junction, DNA synthesis using the intact strand as a template, branch migration and resolution. It is investigated that RecA/Rad51 family proteins play a central role. The breast cancer susceptibility protein Brca2 and the RecQ helicase BLM (Bloom syndrome mutated) are tumor suppressors that maintain genome integrity, at least in part, through HR.

Genes:
* pnp (MNR06_05260): polyribonucleotide nucleotidyltransferase [K00962; EC 2.7.7.8]
* ruvC (MNR06_01575): crossover junction endodeoxyribonuclease RuvC [K01159; EC 3.1.21.10]
* dnaB (MNR06_11705): replicative DNA helicase [K02314; EC 5.6.2.3]
* dnaG (MNR06_10895): DNA primase [K02316; EC 2.7.7.101]
* polA (MNR06_08480): DNA polymerase I [K02335; EC 2.7.7.7]
* dnaE (MNR06_03165): DNA polymerase III subunit alpha [K02337; EC 2.7.7.7]
* dnaN (MNR06_11875): DNA polymerase III subunit beta [K02338; EC 2.7.7.7]
* holA (MNR06_05670): DNA polymerase III subunit delta [K02340; EC 2.7.7.7]
* MNR06_12265: 3'-5' exonuclease [K02342; EC 2.7.7.7]
* dnaX (MNR06_12880): DNA polymerase III subunit gamma/tau [K02343; EC 2.7.7.7]
* MNR06_05165: single-stranded DNA-binding protein [K03111]
* ruvA (MNR06_01580): Holliday junction branch migration protein RuvA [K03550]
* ruvB (MNR06_01585): Holliday junction branch migration DNA helicase RuvB [K03551; EC 5.6.2.4]
* recA (MNR06_09595): recombinase RecA [K03553]
* MNR06_09625: recombination regulator RecX [K03565]
* recO (MNR06_15755): DNA repair protein RecO [K03584]
* recF (MNR06_11870): DNA replication and repair protein RecF [K03629]
* recN (MNR06_15265): DNA repair protein RecN [K03631]
* MNR06_07735: RecQ family ATP-dependent DNA helicase [K03654; EC 5.6.2.4]
* recG (MNR06_02080): ATP-dependent DNA helicase RecG [K03655; EC 5.6.2.4]
* MNR06_14555: UvrD-helicase domain-containing protein [K03657; EC 5.6.2.4]
* priA (MNR06_12525): primosomal protein N' [K04066; EC 5.6.2.4]
* recR (MNR06_12870): recombination mediator RecR [K06187]
* recJ (MNR06_02410): single-stranded-DNA-specific exonuclease RecJ [K07462; EC 3.1.-.-]
* MNR06_13590: PIF1 family ATP-dependent DNA helicase [K15255; EC 5.6.2.3]
